L-valine biosynthesis in Cupriavidus nantongensis

Class: Amino-acid biosynthesis. Proteins placed by automatic annotation (unreviewed entries).

Sub-pathway: L-valine from pyruvate
Step 1 of 4: acetolactate synthase (EC 2.2.1.6). Genes: A2G96_06185 (A0A142JGZ0), A2G96_06190 (A0A142JGZ1)
  2 pyruvate + H(+) = (2S)-2-acetolactate + CO2 [RHEA:25249]
Step 2 of 4: ketol-acid reductoisomerase (NADP(+)) (EC 1.1.1.86); ketol-acid reductoisomerase [NAD(P)(+)] (EC 1.1.1.383). Genes: ilvC (A2G96_06195, A0A142JGZ2)
  (2R)-2,3-dihydroxy-3-methylbutanoate + NADP(+) = (2S)-2-acetolactate + NADPH + H(+) [RHEA:22068]
  (2R,3R)-2,3-dihydroxy-3-methylpentanoate + NADP(+) = (S)-2-ethyl-2-hydroxy-3-oxobutanoate + NADPH + H(+) [RHEA:13493]
Step 3 of 4: dihydroxy-acid dehydratase (EC 4.2.1.9). Genes: ilvD (A2G96_22405, A0A142JR85)
  (2R)-2,3-dihydroxy-3-methylbutanoate = 3-methyl-2-oxobutanoate + H2O [RHEA:24809]
  (2R,3R)-2,3-dihydroxy-3-methylpentanoate = (S)-3-methyl-2-oxopentanoate + H2O [RHEA:27694]
Step 3 of 4: dihydroxy-acid dehydratase (EC 4.2.1.9). Genes: ilvD (A2G96_18665, A0A142JNE3)
  (2R,3R)-2,3-dihydroxy-3-methylpentanoate = (S)-3-methyl-2-oxopentanoate + H2O [RHEA:27694]
  (2R)-2,3-dihydroxy-3-methylbutanoate = 3-methyl-2-oxobutanoate + H2O [RHEA:24809]
Step 4 of 4: branched-chain-amino-acid transaminase (EC 2.6.1.42). Genes: A2G96_10570 (A0A142JJ94)
  L-isoleucine + 2-oxoglutarate = (S)-3-methyl-2-oxopentanoate + L-glutamate [RHEA:24801]
  L-valine + 2-oxoglutarate = 3-methyl-2-oxobutanoate + L-glutamate [RHEA:24813]
  L-leucine + 2-oxoglutarate = 4-methyl-2-oxopentanoate + L-glutamate [RHEA:18321]
Step 4 of 4: branched-chain-amino-acid transaminase (EC 2.6.1.42). Genes: ilvE (A2G96_03965, A0A142JFV3)
  L-valine + 2-oxoglutarate = 3-methyl-2-oxobutanoate + L-glutamate [RHEA:24813]
  L-isoleucine + 2-oxoglutarate = (S)-3-methyl-2-oxopentanoate + L-glutamate [RHEA:24801]
  L-leucine + 2-oxoglutarate = 4-methyl-2-oxopentanoate + L-glutamate [RHEA:18321]
